Lipopolysaccharide biosynthesis in Veillonella rodentium

Class: Bacterial outer membrane biogenesis. Proteins placed by automatic annotation (unreviewed entries).

Member: 3-deoxy-8-phosphooctulonate synthase (EC 2.5.1.55). Genes: kdsA (SAMEA44547418_00564, A0A239YMI9)
  D-arabinose 5-phosphate + phosphoenolpyruvate + H2O = 3-deoxy-alpha-D-manno-2-octulosonate-8-phosphate + phosphate [RHEA:14053]
